Organism: Marinobacter fuscus. Proteins placed by automatic annotation (unreviewed entries).

Sub-pathway: (R)-pantoate from 3-methyl-2-oxobutanoate
Step 1 of 2: 3-methyl-2-oxobutanoate hydroxymethyltransferase (EC 2.1.2.11). Genes: panB (C7H09_03955, A0A2T1KQD8)
  (6R)-5,10-methylene-5,6,7,8-tetrahydrofolate + 3-methyl-2-oxobutanoate + H2O = 2-dehydropantoate + (6S)-5,6,7,8-tetrahydrofolate [RHEA:11824]
Step 2 of 2: 2-dehydropantoate 2-reductase (EC 1.1.1.169). Genes: C7H09_14940 (A0A2T1K567)
  (R)-pantoate + NADP(+) = 2-dehydropantoate + NADPH + H(+) [RHEA:16233]

Sub-pathway: (R)-pantothenate from (R)-pantoate and beta-alanine
Step 1 of 1: pantoate--beta-alanine ligase (AMP-forming) (EC 6.3.2.1). Genes: panC (C7H09_03950, A0A2T1KQR6)
  (R)-pantoate + beta-alanine + ATP = (R)-pantothenate + AMP + diphosphate + H(+) [RHEA:10912]

Pathway: (R)-pantothenate biosynthesis (cofactor biosynthesis) in Marinobacter fuscus.
